One subsystem of KBase model GCF_000828715.1, a genome-scale metabolic model of Winogradskyella sp. PG-2: 15 reactions and 11 genes.
The model file names no subsystems; reactions are grouped by the subsystem or pathway that their identifiers have in BiGG, VMH, KEGG or MetaCyc, so a group may be only a fragment of its pathway.

- 2-Oxoglutarate + L-Tyrosine <=> L-Glutamate + p-hydroxyphenylpyruvate in the cytosol. L-Tyrosine:2-oxoglutarate aminotransferase (EC 2.6.1.1, 2.6.1.5, 2.6.1.57), encoded by (WPG_RS10130 and WPG_RS09775 and WPG_RS03555 and WPG_RS07905) or WPG_RS03555 or WPG_RS15470. KEGG R00734.
- O2 + p-hydroxyphenylpyruvate <=> CO2 + Homogentisate in the cytosol. 4-Hydroxyphenylpyruvate:oxygen oxidoreductase (hydroxylating,decarboxylating) (EC 1.13.11.27), encoded by WPG_RS07770. KEGG R02521.
- Chorismate <=> Isochorismate in the cytosol. Chorismate hydroxymutase (EC 5.4.4.2, 5.4.99.6), encoded by WPG_RS16375 or WPG_RS16375. KEGG R01717.
- 2-Oxoglutarate + H+ + Isochorismate => CO2 + 2-Succinyl-5-enolpyruvyl-6-hydroxy-3-cyclohexene-1-carboxylate in the cytosol. 2-succinyl-5-enolpyruvyl-6-hydroxy-3-cyclohexene-1-carboxylate synthase (EC 2.2.1.9), encoded by WPG_RS16370. KEGG R08165.
- 2-Succinyl-5-enolpyruvyl-6-hydroxy-3-cyclohexene-1-carboxylate => Pyruvate + SHCHC in the cytosol. 2-succinyl-6-hydroxy-2,4-cyclohexadiene-1-carboxylate synthase (EC 4.2.99.20), no gene assigned. KEGG R08166.
- SHCHC => H2O + Succinylbenzoate in the cytosol. (1R,6R)-6-hydroxy-2-succinylcyclohexa-2,4-diene-1-carboxylate hydrolyase (2-succinylbenzoate-forming) (EC 4.2.1.113), encoded by WPG_RS16200. KEGG R04031.
- ATP + CoA + Succinylbenzoate => PPi + AMP + H+ + Succinylbenzoyl-CoA in the cytosol. O-Succinylbenzoate:CoA ligase (AMP-forming) (EC 6.2.1.26), encoded by WPG_RS16190. KEGG R04030.
- Succinylbenzoyl-CoA => CoA + 1-4-Dihydroxy-2-naphthoate in the cytosol. O-Succinylbenzoyl-CoA 1,4-dihydroxy-2-naphthoate-lyase (EC 4.1.3.36), encoded by WPG_RS16350. KEGG R04150.
- H+ + Succinylbenzoyl-CoA => H2O + 1,4-Dihydroxy-2-naphthoyl-CoA in the cytosol. 4-(2-carboxyphenyl)-4-oxobutanoyl-CoA dehydratase (cyclizing) (EC 4.1.3.36), encoded by WPG_RS16350. KEGG R07263.
- S-Adenosyl-L-methionine + 2-Octaprenyl-6-hydroxyphenol => S-Adenosyl-homocysteine + H+ + 2-Octaprenyl-6-methoxyphenol in the cytosol. S-adenosyl-L-methionine:3-(all-trans-octaprenyl)benzene-1,2-diol 2-O-methyltransferase (EC 2.1.1.222), no gene assigned. KEGG R04988.
- S-Adenosyl-L-methionine + 2-Octaprenyl-6-methoxy-1,4-benzoquinone => S-Adenosyl-homocysteine + H+ + 2-Octaprenyl-3-methyl-6-methoxy-1,4-benzoquinone in the cytosol. rxn03397_c0 (EC 2.1.1.201), no gene assigned. KEGG R04990.
- NADPH + O2 + H+ + 2-Octaprenyl-3-methyl-6-methoxy-1,4-benzoquinone => H2O + NADP + 2-Octaprenyl-3-methyl-5-hydroxy-6-methoxy-1,4-benzoquinone in the cytosol. 2-Octaprenyl-3-methyl-6-methoxy-1,4-benzoquinone ,NADPH2:oxygen oxidoreductase (EC 1.14.13.-), no gene assigned. KEGG R06146.
- S-Adenosyl-L-methionine + 2-Octaprenyl-3-methyl-5-hydroxy-6-methoxy-1,4-benzoquinone => S-Adenosyl-homocysteine + H+ + Ubiquinone-8 in the cytosol. 3-demethylubiquinone-9 3-o-methyltransferase (EC 2.1.1.64), no gene assigned. KEGG R05614.
- 4-Hydroxybenzoate + Farnesylfarnesylgeraniol => PPi + H+ + 3-Octaprenyl-4-hydroxybenzoate in the cytosol. all-trans-octaprenyl-diphosphate:4-hydroxybenzoate 3-octaprenyltransferase (EC 2.5.1.-, 2.5.1.39), no gene assigned. KEGG R05615.
- H+ + 3-Octaprenyl-4-hydroxybenzoate => CO2 + 2-Octaprenylphenol in the cytosol. 3-octaprenyl-4-hydroxybenzoate carboxy-lyase (EC 4.1.1.-), no gene assigned. KEGG R04986.

Genes: WPG_RS16350, WPG_RS10130, WPG_RS09775, WPG_RS03555, WPG_RS07905, WPG_RS15470, WPG_RS07770, WPG_RS16370, WPG_RS16190, WPG_RS16375, WPG_RS16200

Subsystem: Ubiquinone and other terpenoid-quinone biosynthesis